L-proline biosynthesis in Brugia timori

Class: Amino-acid biosynthesis. Proteins placed by automatic annotation (unreviewed entries).

Sub-pathway: L-proline from L-glutamate 5-semialdehyde
Step 1 of 1: pyrroline-5-carboxylate reductase (EC 1.5.1.2). Genes: BTMF_LOCUS11553 (A0A0R3R0L7)
  L-proline + NADP(+) = (S)-1-pyrroline-5-carboxylate + NADPH + 2 H(+) [RHEA:14109]
